Archaeal ribosomal proteins in Archaeoglobus fulgidus DSM 4304

Genome GCF_000008665.1 (Euryarchaeota); 26 of 33 orthologous groups present.

- Rpl7Ae, Ribosomal protein L7Ae (RNA K-turn-binding protein) (COG1358): AF_RS03870 (WP_010878267.1, 119 aa)
- RPP1A, Ribosomal protein L12E/L44/L45/RPP1/RPP2 (COG2058): AF_RS07520 (WP_010878989.1, 106 aa)
- RPL15A, Ribosomal protein L15E (COG1632): AF_RS11685 (WP_010879808.1, 194 aa)
- RPL18A, Ribosomal protein L18E (COG1727): AF_RS05700 (WP_244372838.1, 102 aa)
- RPL19A, Ribosomal protein L19E (COG2147): AF_RS09580 (WP_209435117.1, 146 aa)
- RPL20A, Ribosomal protein L20A (L18A) (COG2157): AF_RS10385 (WP_010879556.1, 57 aa)
- RPL21A, Ribosomal protein L21E (COG2139): AF_RS07715 (WP_010879026.1, 97 aa)
- RPL24A, Ribosomal protein L24E (COG2075): AF_RS03880 (WP_010878269.1, 58 aa)
- RPL30E, Ribosomal protein L30E (COG1911): AF_RS09495 (WP_010879383.1, 86 aa)
- RPL31A, Ribosomal protein L31E (COG2097): AF_RS10395 (WP_010879558.1, 88 aa)
- Rpl32e, Ribosomal protein L32E (COG1717): AF_RS09585 (WP_010879401.1, 129 aa)
- RPL43A, Ribosomal protein L37AE/L43A (COG1997): AF_RS00270 (WP_010877571.1, 83 aa)
- RPL37A, Ribosomal protein L37E (COG2126): AF_RS04425 (WP_010878375.1, 59 aa)
- RPL39, Ribosomal protein L39E (COG2167): AF_RS10400 (WP_010879559.1, 50 aa)
- RPL40A, Ribosomal protein L40E (COG1552): AF_RS07215 (WP_010878927.1, 49 aa)
- RPL42A, Ribosomal protein L44E (COG1631): AF_RS06735 (WP_010878830.1, 93 aa)
- RPS3A, Ribosomal protein S3AE (COG1890): AF_RS11690 (WP_010879809.1, 211 aa)
- RPS4A, Ribosomal protein S4E (COG1471): AF_RS09610 (WP_010879406.1, 235 aa)
- RPS6A, Ribosomal protein S6E (S10) (COG2125): AF_RS02600 (WP_010878018.1, 129 aa)
- RPS8A, Ribosomal protein S8E (COG2007): AF_RS10825 (WP_010879641.1, 125 aa)
- RPS17A, Ribosomal protein S17E (COG1383): AF_RS04620 (WP_010878411.1, 65 aa)
- RPS19A, Ribosomal protein S19E (S16A) (COG2238): AF_RS10410 (WP_010879561.1, 147 aa)
- RPS24A, Ribosomal protein S24E (COG2004): AF_RS05630 (WP_048064676.1, 107 aa)
- RPS27ae, Ribosomal protein S27AE (COG1998): AF_RS05625 (WP_010878609.1, 55 aa)
- RPS27A, Ribosomal protein S27E (COG2051): AF_RS06740 (WP_010878831.1, 58 aa)
- RPS28A, Ribosomal protein S28E/S33 (COG2053): AF_RS03875 (WP_010878268.1, 71 aa)
Not found in this genome: RPL13 (COG4352), RPL14A (COG2163), RPL34A (COG2174), Rpl35A (COG2451), RPS25 (COG4901), RPS26B (COG4830), RPS30 (COG4919)
